Protein lipoylation via endogenous pathway in Arenibacter palladensis

Class: Protein modification. Proteins placed by automatic annotation (unreviewed entries).

Sub-pathway: protein N(6)-(lipoyl)lysine from octanoyl-[acyl-carrier-protein]
Step 1 of 2: lipoyl(octanoyl) transferase (EC 2.3.1.181). Genes: lipB (SAMN03080594_1011226, A0A1M4W6R2)
  octanoyl-[ACP] + L-lysyl-[protein] = N(6)-octanoyl-L-lysyl-[protein] + holo-[ACP] + H(+) [RHEA:17665]
Step 2 of 2: lipoyl synthase (EC 2.8.1.8). Genes: lipA (SAMN03080594_10698, A0A1M5DI61)
  [[Fe-S] cluster scaffold protein carrying a second [4Fe-4S](2+) cluster] + N(6)-octanoyl-L-lysyl-[protein] + 2 oxidized [2Fe-2S]-[ferredoxin] + 2 S-adenosyl-L-methionine + 4 H(+) = [[Fe-S] cluster scaffold protein] + N(6)-[(R)-dihydrolipoyl]-L-lysyl-[protein] + 4 Fe(3+) + 2 hydrogen sulfide + 2 5'-deoxyadenosine + 2 L-methionine + 2 reduced [2Fe-2S]-[ferredoxin] [RHEA:16585]
